Organism: Falsirhodobacter algicola. Proteins placed by automatic annotation (unreviewed entries).

Sub-pathway: phosphatidylglycerol from CDP-diacylglycerol
Step 2 of 2: phosphatidylglycerophosphatase (EC 3.1.3.27). Genes: GR316_02530 (A0A8J8SLA0)
  a 1,2-diacyl-sn-glycero-3-phospho-(1'-sn-glycero-3'-phosphate) + H2O = a 1,2-diacyl-sn-glycero-3-phospho-(1'-sn-glycerol) + phosphate [RHEA:33751]

Pathway: phosphatidylglycerol biosynthesis (phospholipid metabolism) in Falsirhodobacter algicola.
